A KEGG organism pathway
Organism: Arthrobacter citreus (Prokaryotes > Bacteria > Actinomycetota > Arthrobacter)
Projected from a reference pathway through KEGG orthologs, so not all of it need apply to this organism.

Genes
HPK19_18700: DNA-directed RNA polymerase subunit alpha [K03040; EC 2.7.7.6]
rpoB (HPK19_18535): DNA-directed RNA polymerase subunit beta [K03043; EC 2.7.7.6]
rpoC (HPK19_18540): DNA-directed RNA polymerase subunit beta' [K03046; EC 2.7.7.6]
HPK19_17125: DNA-directed RNA polymerase subunit delta [K03048]
HPK19_09765: DNA-directed RNA polymerase subunit omega [K03060; EC 2.7.7.6]

The pathway described above: RNA polymerase - Arthrobacter citreus
KEGG pathway acit03020
Class: Genetic Information Processing > Transcription
